One subsystem of EMBL GEMs Buchnera aphidicola Cinara pseudotaxifoliae BCipseudotaxifoliae, a genome-scale metabolic model of Buchnera aphidicola Cinara pseudotaxifoliae BCipseudotaxifoliae: 43 reactions.
The model file names no subsystems; reactions are grouped by the subsystem or pathway that their identifiers have in BiGG, VMH, KEGG or MetaCyc, so a group may be only a fragment of its pathway.

- 2-Acyl-sn-glycero-3-phosphoethanolamine (n-C12:0) + ATP + Dodecanoate (n-C12:0) -> AMP + Phosphatidylethanolamine (didodecanoyl, n-C12:0) + Diphosphate in the cytosol. 2-acyl-glycerophospho-ethanolamine acyltransferase (n-C12:0), no gene assigned.
- 2-Acyl-sn-glycero-3-phosphoethanolamine (n-C14:0) + ATP + Tetradecanoate (n-C14:0) -> AMP + Phosphatidylethanolamine (ditetradecanoyl, n-C14:0) + Diphosphate in the cytosol. 2-acyl-glycerophospho-ethanolamine acyltransferase (n-C14:0), no gene assigned.
- 2-Acyl-sn-glycero-3-phosphoethanolamine (n-C16:0) + ATP + Hexadecanoate (n-C16:0) -> AMP + Phosphatidylethanolamine (dihexadecanoyl, n-C16:0) + Diphosphate in the cytosol. 2-acyl-glycerophospho-ethanolamine acyltransferase (n-C16:0) (EC 2.3.1.40), no gene assigned.
- 2-Acyl-sn-glycero-3-phosphoglycerol (n-C12:0) + ATP + Dodecanoate (n-C12:0) -> AMP + Phosphatidylglycerol (didodecanoyl, n-C12:0) + Diphosphate in the cytosol. 2-acyl-glycerophospho-glycerol acyltransferase (n-C12:0), no gene assigned.
- 2-Acyl-sn-glycero-3-phosphoglycerol (n-C14:0) + ATP + Tetradecanoate (n-C14:0) -> AMP + Phosphatidylglycerol (ditetradecanoyl, n-C14:0) + Diphosphate in the cytosol. 2-acyl-glycerophospho-glycerol acyltransferase (n-C14:0), no gene assigned.
- 2-Acyl-sn-glycero-3-phosphoglycerol (n-C14:1) + ATP + Tetradecenoate (n-C14:1) -> AMP + Phosphatidylglycerol (ditetradec-7-enoyl, n-C14:1) + Diphosphate in the cytosol. 2-acyl-glycerophospho-glycerol acyltransferase (n-C14:1), no gene assigned.
- 2-Acyl-sn-glycero-3-phosphoglycerol (n-C16:0) + ATP + Hexadecanoate (n-C16:0) -> AMP + Phosphatidylglycerol (dihexadecanoyl, n-C16:0) + Diphosphate in the cytosol. 2-acyl-glycerophospho-glycerol acyltransferase (n-C16:0), no gene assigned.
- 2-Acyl-sn-glycero-3-phosphoglycerol (n-C16:1) + ATP + Hexadecenoate (n-C16:1) -> AMP + Phosphatidylglycerol (dihexadec-9-enoyl, n-C16:1) + Diphosphate in the cytosol. 2-acyl-glycerophospho-glycerol acyltransferase (n-C16:1), no gene assigned.
- H+ + Octadecanoyl-ACP (n-C18:0ACP) + Phosphate -> Acyl carrier protein + Octadecanoyl-phosphate (n-C18:0) in the cytosol. Acyl-(acyl carrier protein):phosphate acyltransferase (C18:0), no gene assigned.
- H2O + Octadecanoyl-phosphate (n-C18:0) -> 2 H+ + Octadecanoate (n-C18:0) + Phosphate in the cytosol. Acylphosphatase (C18:0), no gene assigned.
- 2-Acyl-sn-glycero-3-phosphoethanolamine (n-C18:0) + ATP + Octadecanoate (n-C18:0) -> AMP + Phosphatidylethanolamine (dioctadecanoyl, n-C18:0) + Diphosphate in the cytosol. 2-acyl-glycerophospho-ethanolamine acyltransferase (n-C18:0) (EC 2.3.1.40), no gene assigned.
- 2-Acyl-sn-glycero-3-phosphoglycerol (n-C18:0) + ATP + Octadecanoate (n-C18:0) -> AMP + Phosphatidylglycerol (dioctadecanoyl, n-C18:0) + Diphosphate in the cytosol. 2-acyl-glycerophospho-glycerol acyltransferase (n-C18:0), no gene assigned.
- 1,2-Diacyl-sn-glycerol (didodecanoyl, n-C12:0) + ATP -> ADP + H+ + 1,2-didodecanoyl-sn-glycerol 3-phosphate in the cytosol. Diacylglycerol kinase (n-C12:0), no gene assigned.
- 1,2-Diacyl-sn-glycerol (ditetradec-7-enoyl, n-C14:1) + ATP -> ADP + H+ + 1,2-ditetradec-7-enoyl-sn-glycerol 3-phosphate in the cytosol. Diacylglycerol kinase (n-C14:1), no gene assigned.
- 1,2-Diacyl-sn-glycerol (dihexadecanoyl, n-C16:0) + ATP -> ADP + H+ + 1,2-dihexadecanoyl-sn-glycerol 3-phosphate in the cytosol. Diacylglycerol kinase (n-C16:0) (EC 2.7.1.107), no gene assigned.
- 1,2-Diacyl-sn-glycerol (dihexadec-9-enoyl, n-C16:1) + ATP -> ADP + H+ + 1,2-dihexadec-9-enoyl-sn-glycerol 3-phosphate in the cytosol. Diacylglycerol kinase (n-C16:1), no gene assigned.
- 2-octadec-11-enoyl-sn-glycerol 3-phosphate + H2O -> Glycerol 3-phosphate + 2 H+ + Octadecenoate (n-C18:1) in the cytosol. Lysophospholipase L2 (2-acylglycerophosphotidate, n-C18:1), no gene assigned.
- Glycerol 3-phosphate + Palmitoyl-ACP (n-C16:0ACP) -> 1-hexadecanoyl-sn-glycerol 3-phosphate + Acyl carrier protein in the cytosol. Glycerol-3-phosphate acyltransferase (C16:0) (EC 2.3.1.15), no gene assigned.
- 1-hexadecanoyl-sn-glycerol 3-phosphate + Palmitoyl-ACP (n-C16:0ACP) -> Acyl carrier protein + 1,2-dihexadecanoyl-sn-glycerol 3-phosphate in the cytosol. 1-hexadecanoyl-sn-glycerol 3-phosphate O-acyltransferase (n-C16:0) (EC 2.3.1.51), no gene assigned.
- Glycerol 3-phosphate + Cis-octadec-11-enoyl-[acyl-carrier protein] (n-C18:1) -> 1-octadec-11-enoyl-sn-glycerol 3-phosphate + Acyl carrier protein in the cytosol. Glycerol-3-phosphate acyltransferase (C18:1) (EC 2.3.1.15), no gene assigned.
- 1-octadec-11-enoyl-sn-glycerol 3-phosphate + Cis-octadec-11-enoyl-[acyl-carrier protein] (n-C18:1) -> Acyl carrier protein + 1,2-dioctadec-11-enoyl-sn-glycerol 3-phosphate in the cytosol. 1-octadec-7-enoyl-sn-glycerol 3-phosphate O-acyltransferase (n-C18:1) (EC 2.3.1.51), no gene assigned.
- 2-Acyl-sn-glycero-3-phosphoethanolamine (n-C18:1) + ATP + Octadecenoate (n-C18:1) -> AMP + Phosphatidylethanolamine (dioctadec-11-enoyl, n-C18:1) + Diphosphate in the cytosol. 2-acyl-glycerophospho-ethanolamine acyltransferase (n-C18:1), no gene assigned.
- 2-Acyl-sn-glycero-3-phosphoglycerol (n-C18:1) + ATP + Octadecenoate (n-C18:1) -> AMP + Phosphatidylglycerol (dioctadec-11-enoyl, n-C18:1) + Diphosphate in the cytosol. 2-acyl-glycerophospho-glycerol acyltransferase (n-C18:1), no gene assigned.
- H2O + 1,2-didodecanoyl-sn-glycerol 3-phosphate -> 1,2-Diacyl-sn-glycerol (didodecanoyl, n-C12:0) + Phosphate in the periplasm. Phosphatidate phosphatase (periplasmic, n-C12:0), no gene assigned.
- H2O + 1,2-ditetradec-7-enoyl-sn-glycerol 3-phosphate -> 1,2-Diacyl-sn-glycerol (ditetradec-7-enoyl, n-C14:1) + Phosphate in the periplasm. Phosphatidate phosphatase (periplasmic, n-C14:1), no gene assigned.
- H2O + 1,2-dihexadecanoyl-sn-glycerol 3-phosphate -> 1,2-Diacyl-sn-glycerol (dihexadecanoyl, n-C16:0) + Phosphate in the periplasm. Phosphatidate phosphatase (periplasmic, n-C16:0) (EC 3.1.3.4), no gene assigned.
- H2O + 1,2-dihexadec-9-enoyl-sn-glycerol 3-phosphate -> 1,2-Diacyl-sn-glycerol (dihexadec-9-enoyl, n-C16:1) + Phosphate in the periplasm. Phosphatidate phosphatase (periplasmic, n-C16:1), no gene assigned.
- H2O + 1,2-dioctadec-11-enoyl-sn-glycerol 3-phosphate -> 2-octadec-11-enoyl-sn-glycerol 3-phosphate + Octadecenoate (n-C18:1) in the periplasm. Phospholipase A1 (phosphatidate, n-C18:1) (periplasm), no gene assigned.
- H2O + Phosphatidylethanolamine (didodecanoyl, n-C12:0) -> 2-Acyl-sn-glycero-3-phosphoethanolamine (n-C12:0) + Dodecanoate (n-C12:0) + H+ in the periplasm. Phospholipase A1 (phosphatidylethanolamine, n-C12:0) (periplasm), no gene assigned.
- H2O + Phosphatidylethanolamine (ditetradecanoyl, n-C14:0) -> 2-Acyl-sn-glycero-3-phosphoethanolamine (n-C14:0) + H+ + Tetradecanoate (n-C14:0) in the periplasm. Phospholipase A1 (phosphatidylethanolamine, n-C14:0) (periplasm), no gene assigned.
- H2O + Phosphatidylethanolamine (dihexadecanoyl, n-C16:0) -> 2-Acyl-sn-glycero-3-phosphoethanolamine (n-C16:0) + H+ + Hexadecanoate (n-C16:0) in the periplasm. Phospholipase A1 (phosphatidylethanolamine, n-C16:0) (periplasm) (EC 3.1.1.32), no gene assigned.
- H2O + Phosphatidylethanolamine (dioctadecanoyl, n-C18:0) -> 2-Acyl-sn-glycero-3-phosphoethanolamine (n-C18:0) + H+ + Octadecanoate (n-C18:0) in the periplasm. Phospholipase A1 (phosphatidylethanolamine, n-C18:0) (periplasm) (EC 3.1.1.32), no gene assigned.
- H2O + Phosphatidylethanolamine (dioctadec-11-enoyl, n-C18:1) -> 2-Acyl-sn-glycero-3-phosphoethanolamine (n-C18:1) + H+ + Octadecenoate (n-C18:1) in the periplasm. Phospholipase A1 (phosphatidylethanolamine, n-C18:1) (periplasm), no gene assigned.
- H2O + Phosphatidylglycerol (didodecanoyl, n-C12:0) -> 2-Acyl-sn-glycero-3-phosphoglycerol (n-C12:0) + Dodecanoate (n-C12:0) + H+ in the periplasm. Phospholipase A1 (phosphatidylglycerol, n-C12:0) (periplasm), no gene assigned.
- H2O + Phosphatidylglycerol (ditetradecanoyl, n-C14:0) -> 2-Acyl-sn-glycero-3-phosphoglycerol (n-C14:0) + H+ + Tetradecanoate (n-C14:0) in the periplasm. Phospholipase A1 (phosphatidylglycerol, n-C14:0) (periplasm), no gene assigned.
- H2O + Phosphatidylglycerol (ditetradec-7-enoyl, n-C14:1) -> 2-Acyl-sn-glycero-3-phosphoglycerol (n-C14:1) + H+ + Tetradecenoate (n-C14:1) in the periplasm. Phospholipase A1 (phosphatidylglycerol, n-C14:1) (periplasm), no gene assigned.
- H2O + Phosphatidylglycerol (dihexadecanoyl, n-C16:0) -> 2-Acyl-sn-glycero-3-phosphoglycerol (n-C16:0) + H+ + Hexadecanoate (n-C16:0) in the periplasm. Phospholipase A1 (phosphatidylglycerol, n-C16:0) (periplasm), no gene assigned.
- H2O + Phosphatidylglycerol (dihexadec-9-enoyl, n-C16:1) -> 2-Acyl-sn-glycero-3-phosphoglycerol (n-C16:1) + H+ + Hexadecenoate (n-C16:1) in the periplasm. Phospholipase A1 (phosphatidylglycerol, n-C16:1) (periplasm), no gene assigned.
- H2O + Phosphatidylglycerol (dioctadecanoyl, n-C18:0) -> 2-Acyl-sn-glycero-3-phosphoglycerol (n-C18:0) + H+ + Octadecanoate (n-C18:0) in the periplasm. Phospholipase A1 (phosphatidylglycerol, n-C18:0) (periplasm), no gene assigned.
- H2O + Phosphatidylglycerol (dioctadec-11-enoyl, n-C18:1) -> 2-Acyl-sn-glycero-3-phosphoglycerol (n-C18:1) + H+ + Octadecenoate (n-C18:1) in the periplasm. Phospholipase A1 (phosphatidylglycerol, n-C18:1) (periplasm), no gene assigned.
- H2O + 1,2-dihexadecanoyl-sn-glycerol 3-phosphate -> 1-hexadecanoyl-sn-glycerol 3-phosphate + H+ + Hexadecanoate (n-C16:0) in the periplasm. Phospholipase A2 (phosphatidate, n-C16:0) (periplasm) (EC 3.1.1.4), no gene assigned.
- 1-hexadecanoyl-sn-glycerol 3-phosphate + H2O -> Glycerol 3-phosphate + H+ + Hexadecanoate (n-C16:0) in the periplasm. Lysophospholipase L1 (2-acylglycerophosphotidate, n-C16:0) (periplasm) (EC 3.1.1.5), no gene assigned.
- 5 H+ + 3 NADH + Sulfite -> 3 H2O + Hydrogen sulfide + 3 NAD+ in the cytosol. Sulfite reductase, no gene assigned.

Subsystem: Glycerophospholipid metabolism